Gut microbiome atlas model msp_0899: Glycerolipid metabolism
Organism: unclassified Clostridiales 4 (metagenomic species pangenome msp_0899)
9 reactions.
The model file names no subsystems; reactions are grouped by the subsystem or pathway that their identifiers have in BiGG, VMH, KEGG or MetaCyc, so a group may be only a fragment of its pathway.

1. Glycerol:NAD+ oxidoreductase (rxn00763), EC 1.1.1.1, 1.1.1.2, 1.1.1.21, 1.1.1.72
   NADH + H+ + D-Glyceraldehyde -> NAD + Glycerol  (cytosol)

2. ATP:glycerol 3-phosphotransferase (rxn00615), EC 2.7.1.30
   ATP + Glycerol -> ADP + Glycerol-3-phosphate  (cytosol)

3. acyl-CoA:sn-glycerol-3-phosphate 1-O-acyltransferase (rxn05901), EC 2.3.1.15
   Glycerol-3-phosphate + Acyl-CoA -> CoA + 1-Acyl-sn-glycerol 3-phosphate  (cytosol)

4. 1-acylglycerol-3-phosphate O-acyltransferase (rxn06140), EC 2.3.1.51
   1-Acyl-sn-glycerol 3-phosphate + Acyl-CoA -> CoA + 1,2-diacyl-sn-glycerol 3-phosphate  (cytosol)

5. Glycerol:NADP+ oxidoreductase (rxn00765), EC 1.1.1.1, 1.1.1.2, 1.1.1.21, 1.1.1.72
   NADPH + H+ + D-Glyceraldehyde -> NADP + Glycerol  (cytosol)

6. ATP:1,2-diacylglycerol 3-phosphotransferase (rxn06139), EC 2.7.1.107
   ATP + 1,2-Diacyl-sn-glycerol -> ADP + 1,2-diacyl-sn-glycerol 3-phosphate  (cytosol)

7. 1,2-Diacyl-sn-glycerol acylhydrolase (rxn06217), EC 3.1.1.3, 3.1.1.79
   H2O + 1,2-Diacyl-sn-glycerol -> Carboxylic acid + H+ + Glyceride  (cytosol)

8. UDPglucose:1,2-diacylglycerol 3-D-glucosyltransferase (rxn06219), EC 2.4.1.157
   UDP-glucose + 1,2-Diacyl-sn-glycerol <-> UDP + Glcbeta1->3acyl2Gro  (cytosol)

9. Digalactosyl-diacylglycerol galactohydrolase (rxn11609), EC 3.2.1.22
   H2O + DGDG -> Galactose + MGDG  (cytosol)